Translation factors in Euhalothece natronophila Z-M001

Genome GCF_007904085.1 (Cyanobacteriota); 11 of 21 orthologous groups present.

- TufA, Translation elongation factor EF-Tu, a GTPase (COG0050): FRE64_RS11650 (WP_146296399.1, 409 aa)
- Pth, Peptidyl-tRNA hydrolase (COG0193; EC 3.1.1.29): FRE64_RS00045 (WP_146294085.1, 190 aa)
  an N-acyl-L-alpha-aminoacyl-tRNA + H2O = an N-acyl-L-amino acid + a tRNA + H(+)
- PrfA, Protein chain release factor RF1 (COG0216): FRE64_RS09360 (WP_146295821.1, 364 aa)
- Efp, Translation elongation factor P (EF-P)/translation initiation factor 5A (eIF-5A) (COG0231): FRE64_RS08730 (WP_146295632.1, 186 aa)
- Tsf, Translation elongation factor EF-Ts (COG0264): FRE64_RS06850 (WP_146295272.1, 209 aa)
- InfC, Translation initiation factor IF-3 (COG0290): FRE64_RS00320 (WP_146294136.1, 176 aa)
- InfA, Translation initiation factor IF-1 (COG0361): FRE64_RS09310 (WP_146295811.1, 74 aa)
- FusA, Translation elongation factor EF-G, a GTPase (COG0480): FRE64_RS11645 (WP_146296398.1, 691 aa)
- InfB, Translation initiation factor IF-2, a GTPase (COG0532): FRE64_RS14120 (WP_146296815.1, 1042 aa)
- PrfB, Protein chain release factor PrfB (COG1186): FRE64_RS12065 (WP_146296471.1, 367 aa)
- PrfC, Peptide chain release factor RF-3 (COG4108): FRE64_RS01955 (WP_146294416.1, 545 aa)
Not found in this genome: SUI1 (COG0023), SUI2 (COG1093), GCD2 (COG1184), eRF1 (COG1503), GCD7 (COG1601), TIF6 (COG1976), EFB1 (COG2092), SelB (COG3276), TEF1 (COG5256), GCD11 (COG5257)
